Purine Ribonucleosides Degradation (SMP0483832)

Organism: Escherichia coli (strain K12 / MC4100 / BW2952)
Category: Metabolite Pathway / Metabolic
Propagated by homology from SMP0002088

Description:
Purine ribonucleoside degradation leads to the production of alpha-D-ribose-1-phosphate. Xanthosine is transported into the cytosol through a xapB. Once in the cytosol xanthosine interacts with phosphate through a xanthosine phosphorylase resulting in the release of a xanthine and a alpha-D-ribose-1-phosphate. Adenosine is transported through a nupC or a nupG transporter, once inside the cytosol it can either react with a phosphate through a adenosine phosphorylase resultin in the release of a adenine and an alpha-D-ribose-1-phosphate. Adenosine reacts with water and hydrogen ion through a adenosine deaminase resulting in the release of ammonium and inosine. Inosine reacts with phosphate through a inosine phosphorylase resulting in the release of a hypoxanthine and an alpha-D-ribose-1-phosphate. Guanosine reacts with a phosphate through a guanosine phosphorylase resulting in the release of a guanine and a alpha-D-ribose-1-phosphate.

Genes in the diagram:
ubiA, deoD

Compounds and other labels in the diagram:
Adenine; Adenosine; Ammonium; D-Ribose 5-phosphate; diphosphate; Guanine; Guanosine; Hydrogen Ion; Hypoxanthine; Inosine; Phosphate; Phosphoribosyl pyrophosphate; Ribose 1-phosphate; Water; Xanthine; Xanthosine; Xanthylic acid